One carbon pool by folate - Xanthomonas citri subsp. citri 306
KEGG pathway xct00670
Organism: Xanthomonas citri subsp. citri 306 (Prokaryotes > Bacteria > other Gammaproteobacteria > Xanthomonas)
Genes are placed on KEGG's reference pathway by orthology. The organism may not use every step.
Class: Metabolism > Metabolism of cofactors and vitamins

## Methionine degradation (module M00035, complete in this genome)
(1) L-Methionine => S-Adenosyl-L-methionine. Orthophosphate + Diphosphate + S-Adenosyl-L-methionine <=> ATP + L-Methionine + H2O (R00177, EC 2.5.1.6). Catalysed by S-adenosylmethionine synthetase: J151_00939.
(2) S-Adenosyl-L-methionine => S-Adenosyl-L-homocysteine. S-Adenosyl-L-methionine + DNA cytosine <=> S-Adenosyl-L-homocysteine + 5-Methylcytosine in DNA (R04858, EC 2.1.1.37). Catalysed by DNA (cytosine-5)-methyltransferase 1: J151_02375.
(3) S-Adenosyl-L-homocysteine => L-Homocysteine. S-Adenosyl-L-homocysteine + H2O <=> Adenosine + L-Homocysteine (R00192, EC 3.13.2.1). Catalysed by adenosylhomocysteinase: J151_00930.
(4) L-Serine + L-Homocysteine => L-Cystathionine. L-Serine + L-Homocysteine <=> L-Cystathionine + H2O (R01290, EC 4.2.1.22). Catalysed by cystathionine beta-synthase: J151_03789.

## Betaine biosynthesis, choline => betaine (module M00555, complete in this genome)
(1) Choline => Betaine aldehyde. Choline + Acceptor <=> Betaine aldehyde + Reduced acceptor (R01025, EC 1.1.99.1). Catalysed by choline dehydrogenase: J151_00840.
(2) Betaine aldehyde => Betaine. Betaine aldehyde + NAD+ + H2O <=> Betaine + NADH + 2 H+ (R02565, EC 1.2.1.8). Catalysed by betaine-aldehyde dehydrogenase: J151_00841. Alternatively: Betaine aldehyde + NADP+ + H2O <=> Betaine + NADPH + 2 H+ (R02566, EC 1.2.1.8). Catalysed by betaine-aldehyde dehydrogenase: J151_00841.

## C1-unit interconversion, prokaryotes (module M00140, partly present)
(1) Tetrahydrofolate <=> 5,10-Methylenetetrahydrofolate. 5,10-Methylenetetrahydrofolate + Glycine + H2O <=> Tetrahydrofolate + L-Serine (R00945, EC 2.1.2.1). Catalysed by glycine hydroxymethyltransferase: J151_00866.
(2) 5,10-Methylenetetrahydrofolate <=> 5,10-Methenyltetrahydrofolate. 5,10-Methylenetetrahydrofolate + NADP+ <=> 5,10-Methenyltetrahydrofolate + NADPH (R01220, EC 1.5.1.5). Catalysed by methylenetetrahydrofolate dehydrogenase (NADP+) / methenyltetrahydrofolate cyclohydrolase: J151_02461.
(3) 5,10-Methenyltetrahydrofolate <=> 10-Formyltetrahydrofolate. 5,10-Methenyltetrahydrofolate + H2O <=> 10-Formyltetrahydrofolate + H+ (R01655, EC 3.5.4.9). Catalysed by methylenetetrahydrofolate dehydrogenase (NADP+) / methenyltetrahydrofolate cyclohydrolase: J151_02461.
(4) 10-Formyltetrahydrofolate <=> Tetrahydrofolate. Reaction R00943. No gene is listed for this step.

## Further reactions
  L-Cystathionine => L-Cysteine. L-Cystathionine + H2O <=> L-Cysteine + Ammonia + 2-Oxobutanoate (R01001, EC 4.4.1.1). Catalysed by cystathionine gamma-lyase: J151_03788.
  5-Methyltetrahydrofolate <=> Tetrahydrofolate. 5-Methyltetrahydrofolate + L-Homocysteine <=> Tetrahydrofolate + L-Methionine (R00946, EC 2.1.1.13). Catalysed by 5-methyltetrahydrofolate--homocysteine methyltransferase: J151_01712, J151_01713.
  Tetrahydrofolate <=> 5,10-Methylenetetrahydrofolate. [Protein]-S8-aminomethyldihydrolipoyllysine + Tetrahydrofolate <=> Dihydrolipoylprotein + 5,10-Methylenetetrahydrofolate + Ammonia (R04125, EC 2.1.2.10). Catalysed by glycine cleavage system T protein (aminomethyltransferase): J151_03247.
  5,10-Methylenetetrahydrofolate <=> Dihydrofolate. dUMP + 5,10-Methylenetetrahydrofolate <=> Dihydrofolate + dTMP (R02101, EC 2.1.1.45). Catalysed by thymidylate synthase: J151_00969.
  Dihydrofolate <=> Tetrahydrofolate. Tetrahydrofolate + NAD+ <=> Dihydrofolate + NADH + H+ (R00936, EC 1.5.1.3). Catalysed by dihydrofolate reductase: J151_00971.
  Dihydrofolate <=> Tetrahydrofolate. Tetrahydrofolate + NADP+ <=> Dihydrofolate + NADPH + H+ (R00939, EC 1.5.1.3). Catalysed by dihydrofolate reductase: J151_00971.
  5,10-Methylenetetrahydrofolate => 5-Methyltetrahydrofolate. 5-Methyltetrahydrofolate + NAD+ <=> 5,10-Methylenetetrahydrofolate + NADH + H+ (R07168, EC 1.5.1.54). Catalysed by methylenetetrahydrofolate reductase (NADH): J151_00450, J151_00916.
  5,10-Methenyltetrahydrofolate => Folinic acid. Folinic acid <=> 5,10-Methenyltetrahydrofolate + H2O (R02300, EC 2.1.2.10). Catalysed by glycine cleavage system T protein (aminomethyltransferase): J151_03247.
  Folinic acid => 5,10-Methenyltetrahydrofolate. ATP + Folinic acid + H+ <=> ADP + Orthophosphate + 5,10-Methenyltetrahydrofolate (R02301, EC 6.3.3.2). Catalysed by 5-formyltetrahydrofolate cyclo-ligase: J151_03595.
  5,10-Methenyltetrahydrofolate => Tetrahydrofolate. 5'-Phosphoribosylglycinamide + 5,10-Methenyltetrahydrofolate + H2O <=> 5'-Phosphoribosyl-N-formylglycinamide + Tetrahydrofolate (R04326, EC 2.1.2.2). Catalysed by phosphoribosylglycinamide formyltransferase 1: J151_03146.
  10-Formyltetrahydrofolate => Tetrahydrofolate. 10-Formyltetrahydrofolate + H2O <=> Formate + Tetrahydrofolate (R00944, EC 3.5.1.10). Catalysed by formyltetrahydrofolate deformylase: J151_00443.
  10-Formyltetrahydrofolate <=> Tetrahydrofolate. 10-Formyltetrahydrofolate + 5'-Phosphoribosylglycinamide <=> Tetrahydrofolate + 5'-Phosphoribosyl-N-formylglycinamide (R04325, EC 2.1.2.2). Catalysed by phosphoribosylglycinamide formyltransferase 1: J151_03146.
  10-Formyltetrahydrofolate <=> Tetrahydrofolate. 10-Formyltetrahydrofolate + 1-(5'-Phosphoribosyl)-5-amino-4-imidazolecarboxamide <=> Tetrahydrofolate + 1-(5'-Phosphoribosyl)-5-formamido-4-imidazolecarboxamide (R04560, EC 2.1.2.3). Catalysed by phosphoribosylaminoimidazolecarboxamide formyltransferase / IMP cyclohydrolase: J151_00634.
  L-Homocysteine => L-Methionine. S-Methyl-L-methionine + L-Homocysteine <=> 2 L-Methionine (R11063, EC 2.1.1.10). Catalysed by homocysteine S-methyltransferase: J151_01538.
  Folate => Tetrahydrofolate. Tetrahydrofolate + 2 NAD+ <=> Folate + 2 NADH + 2 H+ (R00937, EC 1.5.1.3). Catalysed by dihydrofolate reductase: J151_00971.
  Folate => Tetrahydrofolate. Tetrahydrofolate + 2 NADP+ <=> Folate + 2 NADPH + 2 H+ (R00940, EC 1.5.1.3). Catalysed by dihydrofolate reductase: J151_00971.
  Folate <=> Dihydrofolate. Dihydrofolate + NAD+ <=> Folate + NADH + H+ (R02235, EC 1.5.1.3). Catalysed by dihydrofolate reductase: J151_00971.
  Folate <=> Dihydrofolate. Dihydrofolate + NADP+ <=> Folate + NADPH + H+ (R02236, EC 1.5.1.3). Catalysed by dihydrofolate reductase: J151_00971.

## Other genes on the map
  J151_01353: glycine dehydrogenase (decarboxylating) alpha subunit/glycine dehydrogenase (decarboxylating) beta subunit [K00281; EC 1.4.4.2]
  J151_01685: dihydrolipoamide dehydrogenase [K00382; EC 1.8.1.4]
  J151_03844: dihydrolipoamide dehydrogenase [K00382; EC 1.8.1.4]
  J151_03246: glycine cleavage system H protein [K02437]

## Modules complete in this genome
  Tetrahydrofolate biosynthesis, GTP => THF (M00126)
  Methionine degradation (M00035)
  Cysteine biosynthesis, homocysteine + serine => cysteine (M00338)
  Betaine biosynthesis, choline => betaine (M00555)
  Glycine cleavage system (M00621)
